A KEGG organism pathway
Organism: Bifidobacterium animalis subsp. lactis Bl-04 (Prokaryotes > Bacteria > Actinomycetota > Bifidobacterium)
Projected from a reference pathway through KEGG orthologs, so not all of it need apply to this organism.

Reactions
- Dolichyl phosphate D-mannose + [Protein]-L-serine => (Man)1 (Ser/Thr)1. Dolichyl phosphate D-mannose + [Protein]-L-serine <=> Dolichyl phosphate + G13027 (R07620, EC 2.4.1.109). Catalysed by dolichyl-phosphate-mannose-protein mannosyltransferase: Balac_1546.

Compounds on the reference map, across all species
CTP; CDP-ribitol; D-Ribitol 5-phosphate; [Protein]-L-serine; Dolichyl phosphate D-mannose; (GlcNAc)1 (Man)1 (Ser/Thr)1; (Man)1 (Ser/Thr)1; (GlcNAc)2 (Man)1 (Ser/Thr)1; (Gal)1 (GlcA)1 (GlcNAc)1 (Man)1 (Ser/Thr)1; (Gal)2 (GlcA)1 (GlcNAc)2 (Man)1 (Ser/Thr)1; O-Mannose core M1; (Gal)1 (GlcNAc)1 (Man)1 (Neu5Ac)1 (Ser/Thr)1; O-Mannose core M2; (GlcNAc)1 (Man)1 (Ser/Thr)1; (Gal)1 (GlcA)1 (GlcNAc)1 (Man)1 (S)1 (Ser/Thr)1; (Gal)2 (GlcA)1 (GlcNAc)2 (Man)1 (S)1 (Ser/Thr)1; (Gal)2 (GlcNAc)2 (Man)1 (Neu5Ac)2 (Ser/Thr)1; O-mannose core M3; Phospho-core M3; (GalNAc)1 (GlcNAc)1 (Man)1 (Rib-ol)1 (P)2 (Ser/Thr)1; (GalNAc)1 (GlcNAc)1 (Man)1 (Rib-ol)2 (P)3 (Ser/Thr)1; (GalNAc)1 (GlcNAc)1 (Man)1 (Rib-ol)2 (Xyl)1 (P)3 (Ser/Thr)1; (GalNAc)1 (GlcA)1 (GlcNAc)1 (Man)1 (Rib-ol)2 (Xyl)1 (P)3 (Ser/Thr)1; (GalNAc)1 (GlcA)1 (GlcNAc)1 (Man)1 (Rib-ol)2 (Xyl)2 (P)3 (Ser/Thr)1; (GalNAc)1 (GlcA)2 (GlcNAc)1 (Man)1 (Rib-ol)2 (Xyl)2 (P)3 (Ser/Thr)1; (GalNAc)1 (GlcA)2 (GlcNAc)1 (Man)1 (Rib-ol)2 (Xyl)2 (*)1 (P)3 (Ser/Thr)1; (Gal)1 (GlcNAc)1 (LFuc)1 (Man)1 (Ser/Thr)1

This pathway is Mannose type O-glycan biosynthesis - Bifidobacterium animalis subsp. lactis Bl-04.
KEGG pathway blc00515
Class: Metabolism > Glycan biosynthesis and metabolism

Biosynthesis of mammalian O-mannosyl glycans is initiated by the transfer of mannose from mannose-P-Dol to serine or threonine residue, followed by extensions with N-acetylglucosamine (GlcNAc) and galactose (Gal) to generate core M1, M2 and M3 glycans. Core M1 and M2 glycans can then be further attached by fucose residues, sialic acid terminals and sulfatded glucuroinc acid terminals. Core M3 glycan is involved in the synthesis of alpha-dystroglycan, a heavily glycosylated protein found in muscle and brain tissues. Core M3 glycan contains a tandem repeat of ribitol 5-phosphate (Rbo5P) and -alpha3-GlcA-beta3-Xyl- repeating structures. Defects of genes encoding core glycans and modified core M3 glycans are associated with various congenital diseases, such as muscular dystrophies caused by reduced O-mannosylation of alpha-dystroglycan in skeletal muscles.
